# Chromatin organisation > post-translational histone modification > histone acetylation > histone acetyltransferase (HAC/HPCAT)

Organism: Medicago truncatula
Source: MapMan bin assignment (PLAZA 5.0)

Genes assigned to this bin (8):
Medtr3g101100 Medtr3g107960 Medtr4g005050 Medtr5g017020 Medtr5g085310 Medtr6g017000 Medtr6g017010 Medtr6g017140

Identifier: 12.3.1.2
Parent bin: Chromatin organisation > post-translational histone modification > histone acetylation
